One subsystem of AGORA2 Anaerococcus lactolyticus ATCC 51172, a genome-scale metabolic model of Anaerococcus lactolyticus ATCC 51172, version 2.01: 9 reactions and 9 genes.

reaction | equation | compartment | EC | gene rule | PMID
5aizc decarboxylase | 5-amino-1-(5-phospho-D-ribosyl)imidazole-4-carboxylate + H+ => 5-amino-1-(5-phospho-D-ribosyl)imidazole + CO2 | cytosol | 4.1.1.21 | (HMPREF0072_RS06950 and HMPREF0072_RS06955) or HMPREF0072_RS06955 or HMPREF0072_RS06950 | -
adenosine hydrolase | Adenosine + H2O => Adenine + D-ribose | cytosol | 3.2.2.8 | HMPREF0072_RS01625 or HMPREF0072_RS09335 | -
Purine-Nucleoside Phosphorylase (Deoxyadenosine) | 2-deoxyadenosine + phosphate <=> 2-Deoxy-D-ribose 1-phosphate + Adenine | cytosol | 2.4.2.1 | HMPREF0072_RS03930 or HMPREF0072_RS04445 | -
Purine-Nucleoside Phosphorylase (Deoxyguanosine) | Deoxyguanosine + phosphate <=> 2-Deoxy-D-ribose 1-phosphate + Guanine | cytosol | 2.4.2.1, 2.4.2.4 | HMPREF0072_RS04445 or HMPREF0072_RS03930 | -
Purine-Nucleoside Phosphorylase (Deoxyinosine) | Deoxyinosine + phosphate <=> 2-Deoxy-D-ribose 1-phosphate + Hypoxanthine | cytosol | 2.4.2.1, 2.4.2.4 | HMPREF0072_RS03930 or HMPREF0072_RS04445 | -
Purine-Nucleoside Phosphorylase (Inosine) | Inosine + phosphate <=> Hypoxanthine + alpha-D-Ribose 1-phosphate | cytosol | 2.4.2.1, 2.4.2.15 | HMPREF0072_RS04445 or HMPREF0072_RS03930 | -
Purine-Nucleoside Phosphorylase (Guanosine) | Guanosine + phosphate <=> Guanine + alpha-D-Ribose 1-phosphate | cytosol | 2.4.2.1, 2.4.2.15 | HMPREF0072_RS04445 or HMPREF0072_RS03930 | -
Guanine Deaminase | Guanine + H2O + H+ => Ammonium + Xanthine | cytosol | 3.5.4.3 | HMPREF0072_RS09245 | -
xanthine phosphoribosyltransferase | 5-Phospho-alpha-D-ribose 1-diphosphate + Xanthine => Diphosphate + Xanthosine 5-phosphate | cytosol | 2.4.2.22, 2.4.2.8 | HMPREF0072_RS06475 or HMPREF0072_RS05470 | -

Genes: HMPREF0072_RS06950, HMPREF0072_RS06955, HMPREF0072_RS01625, HMPREF0072_RS09335, HMPREF0072_RS09245, HMPREF0072_RS03930, HMPREF0072_RS04445, HMPREF0072_RS06475, HMPREF0072_RS05470

Subsystem: Purine catabolism